One subsystem of EMBL GEMs Thalassospira lucentensis MCCC 1A00383 DSM 14000, a genome-scale metabolic model of Thalassospira lucentensis MCCC 1A00383 DSM 14000: 131 reactions and 119 genes.
The model file names no subsystems; reactions are grouped by the subsystem or pathway that their identifiers have in BiGG, VMH, KEGG or MetaCyc, so a group may be only a fragment of its pathway.

reaction | equation | compartment | EC | gene rule | PMID
1,2 diacylglycerol transport via flipping (periplasm to cytoplasm, n-C16:1) | 1,2-Diacyl-sn-glycerol (dihexadec-9-enoyl, n-C16:1) [periplasm] => 1,2-Diacyl-sn-glycerol (dihexadec-9-enoyl, n-C16:1) [cytosol] | several | - | - | -
2DHGLCNkt tpp | H+ [periplasm] + 2-Dehydro-D-gluconate [periplasm] => H+ [cytosol] + 2-Dehydro-D-gluconate [cytosol] | several | - | - | -
DHCINM transport via diffusion   periplasm | 3,4-Dihydroxy-trans-cinnamate [periplasm] <=> 3,4-Dihydroxy-trans-cinnamate [cytosol] | several | - | - | -
3OXOADPt LPAREN pp RPAREN | H+ [periplasm] + 3-Oxoadipate [periplasm] <=> H+ [cytosol] + 3-Oxoadipate [cytosol] | several | - | - | -
4 hydroxyphenylacetate transport in via proton symport periplasm | H+ [periplasm] + 4-Hydroxyphenylacetate [periplasm] => H+ [cytosol] + 4-Hydroxyphenylacetate [cytosol] | several | - | WP_022730789.1 | -
Acetate reversible transport via proton symport (periplasm) | Acetate [periplasm] + H+ [periplasm] <=> Acetate [cytosol] + H+ [cytosol] | several | - | WP_022734305.1 | -
Na+/Acetate symport (periplasm) | Acetate [periplasm] + Sodium [periplasm] <=> Acetate [cytosol] + Sodium [cytosol] | several | - | WP_022734305.1 | -
Adenosine transport in via proton symport (periplasm) | Adenosine [periplasm] + H+ [periplasm] <=> Adenosine [cytosol] + H+ [cytosol] | several | - | - | -
D-alanyl-D-alanine (DalaDala) transport via ABC system (periplasm) | ATP [cytosol] + H2O [cytosol] + D-Alanyl-D-alanine [periplasm] => ADP [cytosol] + D-Alanyl-D-alanine [cytosol] + H+ [cytosol] + Phosphate [cytosol] | several | - | (WP_022730464.1 and WP_022730465.1 and WP_022732171.1 and WP_022732173.1 and WP_022732174.1) or (WP_022734065.1 and WP_022734066.1 and WP_022734067.1 and WP_022734068.1 and WP_022734069.1) | -
Arsenite transporter via sodium antiport (periplasm) | Arsenite [cytosol] + Sodium [periplasm] => Sodium [cytosol] + Arsenite [periplasm] | several | - | WP_033368753.1 | -
L-aspartate transport via ABC system (periplasm) | ATP [cytosol] + H2O [cytosol] + L-Aspartate [periplasm] => ADP [cytosol] + L-Aspartate [cytosol] + H+ [cytosol] + Phosphate [cytosol] | several | 3.6.3.21 | WP_022730707.1 and WP_022730708.1 and WP_022730709.1 and WP_022730710.1 | -
Butanol transport via proton symport (periplasm) | H+ [periplasm] + Butanol [periplasm] <=> H+ [cytosol] + Butanol [cytosol] | several | - | - | -
Butyrate transport via proton symport, reversible (periplasm) | Butyrate (n-C4:0) [periplasm] + H+ [periplasm] <=> Butyrate (n-C4:0) [cytosol] + H+ [cytosol] | several | - | WP_022734305.1 | -
Butyrate transport via sodium symport (periplasm) | Butyrate (n-C4:0) [periplasm] + Sodium [periplasm] => Butyrate (n-C4:0) [cytosol] + Sodium [cytosol] | several | - | WP_022734305.1 | -
L-Cysteinylglycine (Cys-Gly) transport via ABC system (periplasm) | ATP [cytosol] + H2O [cytosol] + Cys-Gly [periplasm] => ADP [cytosol] + Cys-Gly [cytosol] + H+ [cytosol] + Phosphate [cytosol] | several | - | WP_022734065.1 and WP_022734066.1 and WP_022734067.1 and WP_022734068.1 and WP_022734069.1 | -
Choline transport via proton symport (periplasm) | Choline [periplasm] + H+ [periplasm] => Choline [cytosol] + H+ [cytosol] | several | - | WP_022731223.1 | -
CO2 transporter via diffusion (periplasm) | CO2 [periplasm] <=> CO2 [cytosol] | several | - | none (spontaneous) | -
L-carnitine transport via ABC system (periplasm) | ATP [cytosol] + H2O [cytosol] + L-Carnitine [periplasm] => ADP [cytosol] + L-Carnitine [cytosol] + H+ [cytosol] + Phosphate [cytosol] | several | - | WP_022730621.1 and WP_022730622.1 and WP_022730623.1 | -
L-carnitine outward transport (H+ antiport) | L-Carnitine [periplasm] + H+ [periplasm] <=> L-Carnitine [cytosol] + H+ [cytosol] | several | - | - | -
D-carnitine transport via ABC system (periplasm) | ATP [cytosol] + H2O [cytosol] + D-Carnitine [periplasm] => ADP [cytosol] + D-Carnitine [cytosol] + H+ [cytosol] + Phosphate [cytosol] | several | - | WP_022730621.1 and WP_022730622.1 and WP_022730623.1 | -
D-carnitine outward transport (H+ antiport) | D-Carnitine [periplasm] + H+ [periplasm] <=> D-Carnitine [cytosol] + H+ [cytosol] | several | - | - | -
Crotonobetaine transport via ABC system (periplasm) | ATP [cytosol] + H2O [cytosol] + Crotonobetaine [periplasm] => ADP [cytosol] + Crotonobetaine [cytosol] + H+ [cytosol] + Phosphate [cytosol] | several | - | WP_022730621.1 and WP_022730622.1 and WP_022730623.1 | -
Cronobetaine outward transport (H+ antiport) | Crotonobetaine [periplasm] + H+ [periplasm] <=> Crotonobetaine [cytosol] + H+ [cytosol] | several | - | - | -
Cytidine transport in via proton symport (periplasm) | Cytidine [periplasm] + H+ [periplasm] <=> Cytidine [cytosol] + H+ [cytosol] | several | - | - | -
D-alanine transport in via proton symport (periplasm) | D-Alanine [periplasm] + H+ [periplasm] => D-Alanine [cytosol] + H+ [cytosol] | several | - | - | -
1-deoxy-d-xyluose transport | H+ [periplasm] + 1-deoxy-D-xylulose [periplasm] => 1-deoxy-D-xylulose [cytosol] + H+ [cytosol] | several | - | - | -
Ethanol reversible transport via diffusion (periplasm) | Ethanol [periplasm] <=> Ethanol [cytosol] | several | - | none (spontaneous) | -
Fatty-acid--CoA ligase (isobutanoate transport via vectoral Co-A coupling) | ATP [cytosol] + CoA [cytosol] + H+ [periplasm] + Isobutyrate [periplasm] => AMP [cytosol] + H+ [cytosol] + Diphosphate [cytosol] + Isobutyryl-CoA [cytosol] | several | - | - | -
Iron (II) transport via ABC system (GTP) (periplasm) | GTP [cytosol] + H2O [cytosol] + Fe2+ [periplasm] => Fe2+ [cytosol] + GDP [cytosol] + H+ [cytosol] + Phosphate [cytosol] | several | - | WP_022731252.1 | -
Iron (III) transport via ABC system (GTP) (periplasm) | GTP [cytosol] + H2O [cytosol] + Fe3+ [periplasm] => Fe3+ [cytosol] + GDP [cytosol] + H+ [cytosol] + Phosphate [cytosol] | several | - | WP_022731252.1 | -
Enterochelin transport2 via ABC system periplasm | ATP [cytosol] + Enterochelin [cytosol] + H2O [cytosol] => ADP [cytosol] + H+ [cytosol] + Phosphate [cytosol] + Enterochelin [periplasm] | several | - | WP_022730873.1 | -
Ferulate transport via diffusion   periplasm | Ferulate [periplasm] <=> Ferulate [cytosol] | several | - | - | -
Sn-glycerol-3-phosphocholine transport via ABC system (periplasm) | ATP [cytosol] + H2O [cytosol] + Sn-Glycero-3-phosphocholine [periplasm] => ADP [cytosol] + Sn-Glycero-3-phosphocholine [cytosol] + H+ [cytosol] + Phosphate [cytosol] | several | - | (WP_022730800.1 and WP_022730801.1 and WP_022730802.1 and WP_022730803.1) or (WP_022730800.1 and WP_022730801.1 and WP_022730802.1 and WP_022732113.1) | -
Sn-glycerol-3-phosphoethanolamine transport via ABC system (periplasm) | ATP [cytosol] + H2O [cytosol] + Sn-Glycero-3-phosphoethanolamine [periplasm] => ADP [cytosol] + Sn-Glycero-3-phosphoethanolamine [cytosol] + H+ [cytosol] + Phosphate [cytosol] | several | - | (WP_022730800.1 and WP_022730801.1 and WP_022730802.1 and WP_022730803.1) or (WP_022730800.1 and WP_022730801.1 and WP_022730802.1 and WP_022732113.1) | -
Sn-glycerol-3-phosphoglycerol transport via ABC system (periplasm) | ATP [cytosol] + H2O [cytosol] + Glycerophosphoglycerol [periplasm] => ADP [cytosol] + Glycerophosphoglycerol [cytosol] + H+ [cytosol] + Phosphate [cytosol] | several | - | (WP_022730800.1 and WP_022730801.1 and WP_022730802.1 and WP_022730803.1) or (WP_022730800.1 and WP_022730801.1 and WP_022730802.1 and WP_022732113.1) | -
Sn-glycerol-3-phosphoethanolamine transport via ABC system (periplasm) | ATP [cytosol] + H2O [cytosol] + Sn-Glycero-3-phospho-1-inositol [periplasm] => ADP [cytosol] + Sn-Glycero-3-phospho-1-inositol [cytosol] + H+ [cytosol] + Phosphate [cytosol] | several | - | (WP_022730800.1 and WP_022730801.1 and WP_022730802.1 and WP_022730803.1) or (WP_022730800.1 and WP_022730801.1 and WP_022730802.1 and WP_022732113.1) | -
Sn-glycerol-3-phosphoserine transport via ABC system (periplasm) | ATP [cytosol] + H2O [cytosol] + Glycerophosphoserine [periplasm] => ADP [cytosol] + Glycerophosphoserine [cytosol] + H+ [cytosol] + Phosphate [cytosol] | several | - | (WP_022730800.1 and WP_022730801.1 and WP_022730802.1 and WP_022730803.1) or (WP_022730800.1 and WP_022730801.1 and WP_022730802.1 and WP_022732113.1) | -
D-galactose transport via ABC system (periplasm) | ATP [cytosol] + H2O [cytosol] + D-Galactose [periplasm] => ADP [cytosol] + D-Galactose [cytosol] + H+ [cytosol] + Phosphate [cytosol] | several | 3.6.3.17 | (WP_022731204.1 and WP_022732554.1 and WP_022732555.1 and WP_022732557.1) or (WP_022732554.1 and WP_022732555.1 and WP_022732556.1 and WP_022732557.1) | -
L-galactonate transport via proton symport (periplasm) | L-Galactonate [periplasm] + H+ [periplasm] => L-Galactonate [cytosol] + H+ [cytosol] | several | - | WP_022730515.1 or WP_022734314.1 | -
D-galactose transport in via proton symport (periplasm) | D-Galactose [periplasm] + H+ [periplasm] => D-Galactose [cytosol] + H+ [cytosol] | several | - | WP_022734226.1 | -
D-glucose transport via ABC system (periplasm) | ATP [cytosol] + H2O [cytosol] + D-Glucose [periplasm] => ADP [cytosol] + D-Glucose [cytosol] + H+ [cytosol] + Phosphate [cytosol] | several | 3.6.3.17 | WP_022732419.1 and WP_022732420.1 and WP_022732421.1 and WP_022732422.1 | -
D-glucose transport in via proton symport (periplasm) | D-Glucose [periplasm] + H+ [periplasm] => D-Glucose [cytosol] + H+ [cytosol] | several | - | WP_022734226.1 | -
L-glutamate transport via ABC system (periplasm) | ATP [cytosol] + H2O [cytosol] + L-Glutamate [periplasm] => ADP [cytosol] + L-Glutamate [cytosol] + H+ [cytosol] + Phosphate [cytosol] | several | 3.6.3.21 | WP_022730707.1 and WP_022730708.1 and WP_022730709.1 and WP_022730710.1 | -
Glycine betaine transport via ABC system (periplasm) | ATP [cytosol] + H2O [cytosol] + Glycine betaine [periplasm] => ADP [cytosol] + Glycine betaine [cytosol] + H+ [cytosol] + Phosphate [cytosol] | several | - | WP_022732444.1 and WP_022732445.1 and WP_022732446.1 | -
Sn-Glycerol 2-phosphate transport via ABC system (periplasm) | ATP [cytosol] + H2O [cytosol] + Glycerol 2-phosphate [periplasm] => ADP [cytosol] + Glycerol 2-phosphate [cytosol] + H+ [cytosol] + Phosphate [cytosol] | several | - | (WP_022730800.1 and WP_022730801.1 and WP_022730802.1 and WP_022730803.1) or (WP_022730800.1 and WP_022730801.1 and WP_022730802.1 and WP_022732113.1) | -
Sn-Glycerol 3-phosphate transport via ABC system (periplasm) | ATP [cytosol] + H2O [cytosol] + Glycerol 3-phosphate [periplasm] => ADP [cytosol] + Glycerol 3-phosphate [cytosol] + H+ [cytosol] + Phosphate [cytosol] | several | 3.6.3.20 | (WP_022730800.1 and WP_022730801.1 and WP_022730802.1 and WP_022730803.1) or (WP_022730800.1 and WP_022730801.1 and WP_022730802.1 and WP_022732113.1) | -
Glycolate transport via proton symport, reversible (periplasm) | Glycolate [periplasm] + H+ [periplasm] <=> Glycolate [cytosol] + H+ [cytosol] | several | - | WP_022730572.1 | -
Glycerol transport via channel (periplasm) | Glycerol [cytosol] <=> Glycerol [periplasm] | several | - | none (spontaneous) | -
Guanosine transport in via proton symport (periplasm) | Guanosine [periplasm] + H+ [periplasm] => Guanosine [cytosol] + H+ [cytosol] | several | - | - | -
H2O transport via diffusion (periplasm) | H2O [periplasm] <=> H2O [cytosol] | several | - | none (spontaneous) | -
H2s transport (periplasm) | Hydrogen sulfide [cytosol] => Hydrogen sulfide [periplasm] | several | - | none (spontaneous) | -
L-histidine transport via ABC system (periplasm) | ATP [cytosol] + H2O [cytosol] + L-Histidine [periplasm] => ADP [cytosol] + H+ [cytosol] + L-Histidine [cytosol] + Phosphate [cytosol] | several | 3.6.3.21 | (WP_022733318.1 and WP_022733320.1) or (WP_022730707.1 and WP_022730708.1 and WP_022730709.1 and WP_022730710.1) | -
L-histidine reversible transport via proton symport (periplasm) | H+ [periplasm] + L-Histidine [periplasm] <=> H+ [cytosol] + L-Histidine [cytosol] | several | - | - | -
L-isoleucine transport via ABC system (periplasm) | ATP [cytosol] + H2O [cytosol] + L-Isoleucine [periplasm] => ADP [cytosol] + H+ [cytosol] + L-Isoleucine [cytosol] + Phosphate [cytosol] | several | - | (WP_022730707.1 and WP_022730708.1 and WP_022730709.1 and WP_022730710.1) or (WP_022730850.1 and WP_022731039.1 and WP_022731042.1 and WP_022731424.1 and WP_028791416.1) | -
KDO(2)-lipid IV A transport via ABC system (periplasm) | ATP [cytosol] + H2O [cytosol] + KDO(2)-lipid IV(A) [cytosol] => ADP [cytosol] + H+ [cytosol] + Phosphate [cytosol] + KDO(2)-lipid IV(A) [periplasm] | several | - | WP_022733134.1 or WP_033368685.1 or WP_033369224.1 | -
Lactose transport via proton aniport (periplasm) | Lactose [cytosol] + H+ [periplasm] => H+ [cytosol] + Lactose [periplasm] | several | - | WP_022733992.1 | -
L-leucine transport via ABC system (periplasm) | ATP [cytosol] + H2O [cytosol] + L-Leucine [periplasm] => ADP [cytosol] + H+ [cytosol] + L-Leucine [cytosol] + Phosphate [cytosol] | several | - | (WP_022730707.1 and WP_022730708.1 and WP_022730709.1 and WP_022730710.1) or (WP_022731516.1 and WP_022732283.1 and WP_022732285.1 and WP_028791542.1) or (WP_022730850.1 and WP_022731039.1 and WP_022731042.1 and WP_022731424.1 and WP_028791416.1) | -
Methanol reversible transport via diffusion (periplasm) | Methanol [periplasm] <=> Methanol [cytosol] | several | - | none (spontaneous) | -
L-methionine transport via ABC system (periplasm) | ATP [cytosol] + H2O [cytosol] + L-Methionine [periplasm] => ADP [cytosol] + H+ [cytosol] + L-Methionine [cytosol] + Phosphate [cytosol] | several | - | (WP_022734221.1 and WP_022734222.1) or (WP_022734221.1 and WP_022734222.1 and WP_022734223.1) or (WP_022730707.1 and WP_022730708.1 and WP_022730709.1 and WP_022730710.1) | -
Methanesulfonate transport via ABC system (periplasm) | ATP [cytosol] + H2O [cytosol] + Methanesulfonate [periplasm] => ADP [cytosol] + H+ [cytosol] + Methanesulfonate [cytosol] + Phosphate [cytosol] | several | - | WP_022730540.1 and WP_022732503.1 and WP_028791839.1 | -
Ammonium transport out via K+ antiport (periplasm) | Potassium [cytosol] + Ammonium [periplasm] => Ammonium [cytosol] + Potassium [periplasm] | several | - | WP_022732713.1 | -
Oxalate:Formate antiporter (periplasm) | Formate [cytosol] + Oxalate [periplasm] <=> Oxalate [cytosol] + Formate [periplasm] | several | - | WP_022733353.1 | -
Phosphatidate transport via ABC system (n-C12:0, periplasm) | ATP [cytosol] + H2O [cytosol] + 1,2-didodecanoyl-sn-glycerol 3-phosphate [cytosol] => ADP [cytosol] + H+ [cytosol] + Phosphate [cytosol] + 1,2-didodecanoyl-sn-glycerol 3-phosphate [periplasm] | several | - | WP_022733134.1 or WP_033368685.1 or WP_033369224.1 | -
Phosphatidate transport via ABC system (n-C14:0, periplasm) | ATP [cytosol] + H2O [cytosol] + 1,2-ditetradecanoyl-sn-glycerol 3-phosphate [cytosol] => ADP [cytosol] + H+ [cytosol] + Phosphate [cytosol] + 1,2-ditetradecanoyl-sn-glycerol 3-phosphate [periplasm] | several | - | WP_022733134.1 or WP_033368685.1 or WP_033369224.1 | -
Phosphatidate transport via ABC system (n-C14:1, periplasm) | ATP [cytosol] + H2O [cytosol] + 1,2-ditetradec-7-enoyl-sn-glycerol 3-phosphate [cytosol] => ADP [cytosol] + H+ [cytosol] + Phosphate [cytosol] + 1,2-ditetradec-7-enoyl-sn-glycerol 3-phosphate [periplasm] | several | - | WP_022733134.1 or WP_033368685.1 or WP_033369224.1 | -
Phosphatidate transport via ABC system (n-C16:0, periplasm) | ATP [cytosol] + H2O [cytosol] + 1,2-dihexadecanoyl-sn-glycerol 3-phosphate [cytosol] => ADP [cytosol] + H+ [cytosol] + Phosphate [cytosol] + 1,2-dihexadecanoyl-sn-glycerol 3-phosphate [periplasm] | several | - | WP_022733134.1 or WP_033368685.1 or WP_033369224.1 | -
Phosphatidate transport via ABC system (n-C16:1, periplasm) | ATP [cytosol] + H2O [cytosol] + 1,2-dihexadec-9-enoyl-sn-glycerol 3-phosphate [cytosol] => ADP [cytosol] + H+ [cytosol] + Phosphate [cytosol] + 1,2-dihexadec-9-enoyl-sn-glycerol 3-phosphate [periplasm] | several | - | WP_022733134.1 or WP_033368685.1 or WP_033369224.1 | -
Phosphatidate transport via ABC system (n-C18:0, periplasm) | ATP [cytosol] + H2O [cytosol] + 1,2-dioctadecanoyl-sn-glycerol 3-phosphate [cytosol] => ADP [cytosol] + H+ [cytosol] + Phosphate [cytosol] + 1,2-dioctadecanoyl-sn-glycerol 3-phosphate [periplasm] | several | - | WP_022733134.1 or WP_033368685.1 or WP_033369224.1 | -
Phosphatidate transport via ABC system (n-C18:1, periplasm) | ATP [cytosol] + H2O [cytosol] + 1,2-dioctadec-11-enoyl-sn-glycerol 3-phosphate [cytosol] => ADP [cytosol] + H+ [cytosol] + Phosphate [cytosol] + 1,2-dioctadec-11-enoyl-sn-glycerol 3-phosphate [periplasm] | several | - | WP_022733134.1 or WP_033368685.1 or WP_033369224.1 | -
Phenylacetic acid transport via sodium symport MSF | Sodium [periplasm] + Phenylacetic acid [periplasm] <=> Sodium [cytosol] + Phenylacetic acid [cytosol] | several | - | - | -
Phosphatidylethanolamine transport via ABC system (n-C12:0, periplasm) | ATP [cytosol] + H2O [cytosol] + Phosphatidylethanolamine (didodecanoyl, n-C12:0) [cytosol] => ADP [cytosol] + H+ [cytosol] + Phosphate [cytosol] + Phosphatidylethanolamine (didodecanoyl, n-C12:0) [periplasm] | several | - | WP_022733134.1 or WP_033368685.1 or WP_033369224.1 or WP_081649447.1 | -
Phosphatidylethanolamine transport via ABC system (n-C14:0, periplasm) | ATP [cytosol] + H2O [cytosol] + Phosphatidylethanolamine (ditetradecanoyl, n-C14:0) [cytosol] => ADP [cytosol] + H+ [cytosol] + Phosphate [cytosol] + Phosphatidylethanolamine (ditetradecanoyl, n-C14:0) [periplasm] | several | - | WP_022733134.1 or WP_033368685.1 or WP_033369224.1 | -
Phosphatidylethanolamine transport via ABC system (n-C14:1, periplasm) | ATP [cytosol] + H2O [cytosol] + Phosphatidylethanolamine (ditetradec-7-enoyl, n-C14:1) [cytosol] => ADP [cytosol] + H+ [cytosol] + Phosphate [cytosol] + Phosphatidylethanolamine (ditetradec-7-enoyl, n-C14:1) [periplasm] | several | - | WP_022733134.1 or WP_033368685.1 or WP_033369224.1 | -
Phosphatidylethanolamine transport via ABC system (n-C16:0, periplasm) | ATP [cytosol] + H2O [cytosol] + Phosphatidylethanolamine (dihexadecanoyl, n-C16:0) [cytosol] => ADP [cytosol] + H+ [cytosol] + Phosphate [cytosol] + Phosphatidylethanolamine (dihexadecanoyl, n-C16:0) [periplasm] | several | - | WP_022733134.1 or WP_033368685.1 or WP_033369224.1 or WP_081649447.1 | -
Phosphatidylethanolamine transport via ABC system (n-C16:1, periplasm) | ATP [cytosol] + H2O [cytosol] + Phosphatidylethanolamine (dihexadec-9enoyl, n-C16:1) [cytosol] => ADP [cytosol] + H+ [cytosol] + Phosphate [cytosol] + Phosphatidylethanolamine (dihexadec-9enoyl, n-C16:1) [periplasm] | several | - | WP_022733134.1 or WP_033368685.1 or WP_033369224.1 or WP_081649447.1 | -
Phosphatidylethanolamine transport via ABC system (n-C18:0, periplasm) | ATP [cytosol] + H2O [cytosol] + Phosphatidylethanolamine (dioctadecanoyl, n-C18:0) [cytosol] => ADP [cytosol] + H+ [cytosol] + Phosphate [cytosol] + Phosphatidylethanolamine (dioctadecanoyl, n-C18:0) [periplasm] | several | - | WP_022733134.1 or WP_033368685.1 or WP_033369224.1 or WP_081649447.1 | -
Phosphatidylethanolamine transport via ABC system (n-C18:1, periplasm) | ATP [cytosol] + H2O [cytosol] + Phosphatidylethanolamine (dioctadec-11-enoyl, n-C18:1) [cytosol] => ADP [cytosol] + H+ [cytosol] + Phosphate [cytosol] + Phosphatidylethanolamine (dioctadec-11-enoyl, n-C18:1) [periplasm] | several | - | WP_022733134.1 or WP_033368685.1 or WP_033369224.1 or WP_081649447.1 | -
Phosphatidylglycerol transport via ABC system (n-C12:0, periplasm) | ATP [cytosol] + H2O [cytosol] + Phosphatidylglycerol (didodecanoyl, n-C12:0) [cytosol] => ADP [cytosol] + H+ [cytosol] + Phosphate [cytosol] + Phosphatidylglycerol (didodecanoyl, n-C12:0) [periplasm] | several | - | WP_022733134.1 or WP_033368685.1 or WP_033369224.1 | -
Phosphatidylglycerol transport via ABC system (n-C14:0, periplasm) | ATP [cytosol] + H2O [cytosol] + Phosphatidylglycerol (ditetradecanoyl, n-C14:0) [cytosol] => ADP [cytosol] + H+ [cytosol] + Phosphate [cytosol] + Phosphatidylglycerol (ditetradecanoyl, n-C14:0) [periplasm] | several | - | WP_022733134.1 or WP_033368685.1 or WP_033369224.1 | -
Phosphatidylglycerol transport via ABC system (n-C14:1, periplasm) | ATP [cytosol] + H2O [cytosol] + Phosphatidylglycerol (ditetradec-7-enoyl, n-C14:1) [cytosol] => ADP [cytosol] + H+ [cytosol] + Phosphate [cytosol] + Phosphatidylglycerol (ditetradec-7-enoyl, n-C14:1) [periplasm] | several | - | WP_022733134.1 or WP_033368685.1 or WP_033369224.1 | -
Phosphatidylglycerol transport via ABC system (n-C16:0, periplasm) | ATP [cytosol] + H2O [cytosol] + Phosphatidylglycerol (dihexadecanoyl, n-C16:0) [cytosol] => ADP [cytosol] + H+ [cytosol] + Phosphate [cytosol] + Phosphatidylglycerol (dihexadecanoyl, n-C16:0) [periplasm] | several | - | WP_022733134.1 or WP_033368685.1 or WP_033369224.1 | -
Phosphatidylglycerol transport via ABC system (n-C16:1, periplasm) | ATP [cytosol] + H2O [cytosol] + Phosphatidylglycerol (dihexadec-9-enoyl, n-C16:1) [cytosol] => ADP [cytosol] + H+ [cytosol] + Phosphate [cytosol] + Phosphatidylglycerol (dihexadec-9-enoyl, n-C16:1) [periplasm] | several | - | WP_022733134.1 or WP_033368685.1 or WP_033369224.1 | -
Phosphatidylglycerol transport via ABC system (n-C18:0, periplasm) | ATP [cytosol] + H2O [cytosol] + Phosphatidylglycerol (dioctadecanoyl, n-C18:0) [cytosol] => ADP [cytosol] + H+ [cytosol] + Phosphate [cytosol] + Phosphatidylglycerol (dioctadecanoyl, n-C18:0) [periplasm] | several | - | WP_022733134.1 or WP_033368685.1 or WP_033369224.1 | -
Phosphatidylglycerol transport via ABC system (n-C18:1, periplasm) | ATP [cytosol] + H2O [cytosol] + Phosphatidylglycerol (dioctadec-11-enoyl, n-C18:1) [cytosol] => ADP [cytosol] + H+ [cytosol] + Phosphate [cytosol] + Phosphatidylglycerol (dioctadec-11-enoyl, n-C18:1) [periplasm] | several | - | WP_022733134.1 or WP_033368685.1 or WP_033369224.1 | -
Phosphatidylglycerophosphate transport via ABC system (n-C12:0, periplasm) | ATP [cytosol] + H2O [cytosol] + Phosphatidylglycerophosphate (didodecanoyl, n-C12:0) [cytosol] => ADP [cytosol] + H+ [cytosol] + Phosphate [cytosol] + Phosphatidylglycerophosphate (didodecanoyl, n-C12:0) [periplasm] | several | - | WP_022733134.1 or WP_033368685.1 or WP_033369224.1 or WP_081649447.1 | -
Phosphatidylglycerophosphate transport via ABC system (n-C14:0, periplasm) | ATP [cytosol] + H2O [cytosol] + Phosphatidylglycerophosphate (ditetradecanoyl, n-C14:0) [cytosol] => ADP [cytosol] + H+ [cytosol] + Phosphate [cytosol] + Phosphatidylglycerophosphate (ditetradecanoyl, n-C14:0) [periplasm] | several | - | WP_022733134.1 or WP_033368685.1 or WP_033369224.1 | -
Phosphatidylglycerophosphate transport via ABC system (n-C14:1, periplasm) | ATP [cytosol] + H2O [cytosol] + Phosphatidylglycerophosphate (ditetradec-7-enoyl, n-C14:1) [cytosol] => ADP [cytosol] + H+ [cytosol] + Phosphate [cytosol] + Phosphatidylglycerophosphate (ditetradec-7-enoyl, n-C14:1) [periplasm] | several | - | WP_022733134.1 or WP_033368685.1 or WP_033369224.1 | -
Phosphatidylglycerophosphate transport via ABC system (n-C16:0, periplasm) | ATP [cytosol] + H2O [cytosol] + Phosphatidylglycerophosphate (dihexadecanoyl, n-C16:0) [cytosol] => ADP [cytosol] + H+ [cytosol] + Phosphate [cytosol] + Phosphatidylglycerophosphate (dihexadecanoyl, n-C16:0) [periplasm] | several | - | WP_022733134.1 or WP_033368685.1 or WP_033369224.1 or WP_081649447.1 | -
Phosphatidylglycerophosphate transport via ABC system (n-C16:1, periplasm) | ATP [cytosol] + H2O [cytosol] + Phosphatidylglycerophosphate (dihexadec-9-enoyl, n-C16:1) [cytosol] => ADP [cytosol] + H+ [cytosol] + Phosphate [cytosol] + Phosphatidylglycerophosphate (dihexadec-9-enoyl, n-C16:1) [periplasm] | several | - | WP_022733134.1 or WP_033368685.1 or WP_033369224.1 or WP_081649447.1 | -
Phosphatidylglycerophosphate transport via ABC system (n-C18:0, periplasm) | ATP [cytosol] + H2O [cytosol] + Phosphatidylglycerophosphate (dioctadecanoyl, n-C18:0) [cytosol] => ADP [cytosol] + H+ [cytosol] + Phosphate [cytosol] + Phosphatidylglycerophosphate (dioctadecanoyl, n-C18:0) [periplasm] | several | - | WP_022733134.1 or WP_033368685.1 or WP_033369224.1 or WP_081649447.1 | -
Phosphatidylglycerophosphate transport via ABC system (n-C18:1, periplasm) | ATP [cytosol] + H2O [cytosol] + Phosphatidylglycerophosphate (dioctadec-11-enoyl, n-C18:1) [cytosol] => ADP [cytosol] + H+ [cytosol] + Phosphate [cytosol] + Phosphatidylglycerophosphate (dioctadec-11-enoyl, n-C18:1) [periplasm] | several | - | WP_022733134.1 or WP_033368685.1 or WP_033369224.1 or WP_081649447.1 | -
H+/Propionate symporter (periplasm) | H+ [periplasm] + Propionate (n-C3:0) [periplasm] => H+ [cytosol] + Propionate (n-C3:0) [cytosol] | several | - | WP_022734305.1 | -
Na+/Propionate symporter (periplasm) | Sodium [periplasm] + Propionate (n-C3:0) [periplasm] => Sodium [cytosol] + Propionate (n-C3:0) [cytosol] | several | - | WP_022734305.1 | -
3-phenylpropionate transport via proton symport, reversible (periplasm) | H+ [periplasm] + Phenylpropanoate [periplasm] <=> H+ [cytosol] + Phenylpropanoate [cytosol] | several | - | WP_028791267.1 | -
L-proline transport via ABC system (periplasm) | ATP [cytosol] + H2O [cytosol] + L-Proline [periplasm] => ADP [cytosol] + H+ [cytosol] + Phosphate [cytosol] + L-Proline [cytosol] | several | - | (WP_022730621.1 and WP_022730622.1 and WP_022730623.1) or (WP_022732444.1 and WP_022732445.1 and WP_022732446.1) or (WP_022730707.1 and WP_022730708.1 and WP_022730709.1 and WP_022730710.1) | -
L-proline reversible transport via proton symport (periplasm) | H+ [periplasm] + L-Proline [periplasm] <=> H+ [cytosol] + L-Proline [cytosol] | several | - | - | -
L-Prolinylglycine (Pro-Gly) transport via ABC system (periplasm) | ATP [cytosol] + H2O [cytosol] + L-Prolinylglycine [periplasm] => ADP [cytosol] + H+ [cytosol] + Phosphate [cytosol] + L-Prolinylglycine [cytosol] | several | - | WP_022734065.1 and WP_022734066.1 and WP_022734067.1 and WP_022734068.1 and WP_022734069.1 | -
Putrescine transport via ABC system (periplasm) | ATP [cytosol] + H2O [cytosol] + Putrescine [periplasm] => ADP [cytosol] + H+ [cytosol] + Phosphate [cytosol] + Putrescine [cytosol] | several | 3.6.3.31 | WP_022732452.1 or (WP_022730373.1 and WP_022730375.1 and WP_022730376.1 and WP_028791206.1) or (WP_022730373.1 and WP_022730375.1 and WP_022732434.1 and WP_028791206.1) or (WP_022730669.1 and WP_022730671.1 and WP_028791272.1 and WP_028791273.1) or (WP_022731079.1 and WP_022731080.1 and WP_022731081.1 and WP_022732056.1) or (WP_022731080.1 and WP_022731081.1 and WP_022732056.1 and WP_022732449.1) | -
Pyruvate reversible transport via proton symport (periplasm) | H+ [periplasm] + Pyruvate [periplasm] <=> H+ [cytosol] + Pyruvate [cytosol] | several | - | WP_022734305.1 | -
Pyruvate transport via sodium symport | Sodium [periplasm] + Pyruvate [periplasm] => Sodium [cytosol] + Pyruvate [cytosol] | several | - | WP_022734305.1 | -
D-ribose transport via ABC system (periplasm) | ATP [cytosol] + H2O [cytosol] + D-Ribose [periplasm] => ADP [cytosol] + H+ [cytosol] + Phosphate [cytosol] + D-Ribose [cytosol] | several | 3.6.3.17 | WP_022731398.1 or (WP_022731398.1 and WP_022733976.1 and WP_028791373.1) or (WP_022732555.1 and WP_022732556.1 and WP_022732557.1) or (WP_022733976.1 and WP_028791373.1 and WP_028791534.1) or (WP_022731204.1 and WP_022732554.1 and WP_022732555.1 and WP_022732557.1) or (WP_022732554.1 and WP_022732555.1 and WP_022732556.1 and WP_022732557.1) | -
Salmochelin S4 transport via ABC system periplasm | ATP [cytosol] + H2O [cytosol] + Salmochelin-S4 [cytosol] => ADP [cytosol] + H+ [cytosol] + Phosphate [cytosol] + Salmochelin-S4 [periplasm] | several | - | WP_022730873.1 | -
L-serine reversible transport via proton symport (periplasm) | H+ [periplasm] + L-Serine [periplasm] <=> H+ [cytosol] + L-Serine [cytosol] | several | - | - | -
T4HCINNM transport via diffusion  periplasm | Trans 4 Hydroxycinnamate [periplasm] <=> Trans 4 Hydroxycinnamate [cytosol] | several | - | - | -
D Tartrate facilitated transport periplasm | D-tartrate [periplasm] <=> D-tartrate [cytosol] | several | - | - | -
Taurine transport via ABC system (periplasm) | ATP [cytosol] + H2O [cytosol] + Taurine [periplasm] => ADP [cytosol] + H+ [cytosol] + Phosphate [cytosol] + Taurine [cytosol] | several | 3.6.3.36 | WP_022734185.1 and WP_022734187.1 and WP_028791527.1 | -
UHBZ1t LPAREN pp RPAREN | H+ [periplasm] + 4-Hydroxybenzoate [periplasm] <=> 4-Hydroxybenzoate [cytosol] + H+ [cytosol] | several | - | - | -
L-valine transport via ABC system (periplasm) | ATP [cytosol] + H2O [cytosol] + L-Valine [periplasm] => ADP [cytosol] + H+ [cytosol] + Phosphate [cytosol] + L-Valine [cytosol] | several | - | (WP_022730707.1 and WP_022730708.1 and WP_022730709.1 and WP_022730710.1) or (WP_022730850.1 and WP_022731039.1 and WP_022731042.1 and WP_022731424.1 and WP_028791416.1) | -
D-xylose transport via ABC system (periplasm) | ATP [cytosol] + H2O [cytosol] + D-Xylose [periplasm] => ADP [cytosol] + H+ [cytosol] + Phosphate [cytosol] + D-Xylose [cytosol] | several | - | WP_022730220.1 and WP_022730221.1 and WP_022733334.1 | -
L-arabinose transport via proton symport (periplasm) | L-Arabinose [periplasm] + H+ [periplasm] <=> L-Arabinose [cytosol] + H+ [cytosol] | several | - | WP_022734226.1 | -
L-arabinose transport via proton antiport (periplasm) | L-Arabinose [cytosol] + H+ [periplasm] => H+ [cytosol] + L-Arabinose [periplasm] | several | - | WP_022733992.1 | -
L-arginine transport via ABC system (periplasm) | ATP [cytosol] + H2O [cytosol] + L-Arginine [periplasm] => ADP [cytosol] + L-Arginine [cytosol] + H+ [cytosol] + Phosphate [cytosol] | several | 3.6.3.21 | (WP_022733318.1 and WP_022733320.1) or (WP_022730707.1 and WP_022730708.1 and WP_022730709.1 and WP_022730710.1) | -
L-arginine transport out via proton antiport (cytoplasm to periplasm) | L-Arginine [cytosol] + H+ [periplasm] => H+ [cytosol] + L-Arginine [periplasm] | several | - | WP_022730681.1 | -
Arsenate reversible transport via symport (periplasm) | H+ [periplasm] + Arsenate [periplasm] <=> Arsenate [cytosol] + H+ [cytosol] | several | - | - | -
Arsenate transporter via sodium antiport (periplasm) | Arsenate [cytosol] + Sodium [periplasm] => Sodium [cytosol] + Arsenate [periplasm] | several | - | WP_033368753.1 | -
L-cysteine uptake via ABC system (periplasm) | ATP [cytosol] + H2O [cytosol] + L-Cysteine [periplasm] => ADP [cytosol] + L-Cysteine [cytosol] + H+ [cytosol] + Phosphate [cytosol] | several | 3.6.3.21 | WP_022731789.1 and WP_022733319.1 and WP_081649501.1 | -
L-cysteine export via facilitated transport | L-Cysteine [cytosol] => L-Cysteine [periplasm] | several | - | WP_022730955.1 or WP_022733658.1 or WP_028791499.1 | -
D-arabinose transport via proton symport (periplasm) | H+ [periplasm] + D Arabinose [periplasm] => H+ [cytosol] + D Arabinose [cytosol] | several | - | WP_022734226.1 | -
D-arabinose transport via proton antiport (periplasm) | H+ [periplasm] + D Arabinose [cytosol] => H+ [cytosol] + D Arabinose [periplasm] | several | - | WP_022731399.1 or WP_022733992.1 | -
Glutathione export via ABC system (cytoplasm to periplasm) | ATP [cytosol] + Reduced glutathione [cytosol] + H2O [cytosol] => ADP [cytosol] + H+ [cytosol] + Phosphate [cytosol] + Reduced glutathione [periplasm] | several | - | WP_051146067.1 | -
Reduced glutathione via ABC system (periplasm) | ATP [cytosol] + H2O [cytosol] + Reduced glutathione [periplasm] => ADP [cytosol] + Reduced glutathione [cytosol] + H+ [cytosol] + Phosphate [cytosol] | several | - | (WP_022730464.1 and WP_022730639.1 and WP_022732171.1 and WP_028791526.1) or (WP_022730639.1 and WP_022732171.1 and WP_022732669.1 and WP_028791526.1) | -
Indole transport via proton symport, irreversible (periplasm) | H+ [cytosol] + Indole [cytosol] => H+ [periplasm] + Indole [periplasm] | several | - | WP_022732132.1 or (WP_022732132.1 and WP_022732133.1) or (WP_022730751.1 and WP_022732132.1 and WP_022732133.1) | -
Indole transport via proton symport, reversible (periplasm) | H+ [periplasm] + Indole [periplasm] <=> H+ [cytosol] + Indole [cytosol] | several | - | - | -
L-lysine transport via ABC system (periplasm) | ATP [cytosol] + H2O [cytosol] + L-Lysine [periplasm] => ADP [cytosol] + H+ [cytosol] + L-Lysine [cytosol] + Phosphate [cytosol] | several | 3.6.3.21 | (WP_022733318.1 and WP_022733320.1) or (WP_022730820.1 and WP_022730821.1 and WP_022730822.1 and WP_022730823.1) | -
L-lysine transport out via proton antiport (cytoplasm to periplasm) | L-Lysine [cytosol] + H+ [periplasm] => H+ [cytosol] + L-Lysine [periplasm] | several | - | WP_022730681.1 or WP_028791736.1 | -
Melibiose transport in via symport (periplasm) | H+ [periplasm] + Melibiose [periplasm] => H+ [cytosol] + Melibiose [cytosol] | several | - | WP_022731754.1 | -
Melibiose transport in via antiport (periplasm) | Melibiose [cytosol] + H+ [periplasm] => H+ [cytosol] + Melibiose [periplasm] | several | - | WP_022733992.1 | -
Spermidine transport via ABC system (periplasm) | ATP [cytosol] + H2O [cytosol] + Spermidine [periplasm] => ADP [cytosol] + H+ [cytosol] + Phosphate [cytosol] + Spermidine [cytosol] | several | 3.6.3.31 | (WP_022730669.1 and WP_022730671.1 and WP_028791272.1 and WP_028791273.1) or (WP_022731079.1 and WP_022731080.1 and WP_022731081.1 and WP_022732056.1) or (WP_022731080.1 and WP_022731081.1 and WP_022732056.1 and WP_022732449.1) | -
Spermidine transport out via proton antiport (periplasm) | Spermidine [cytosol] + H+ [periplasm] => H+ [cytosol] + Spermidine [periplasm] | several | - | WP_022730426.1 | -
L-threonine efflux transport via proton antiport (periplasm) | L-Threonine [cytosol] + H+ [periplasm] => H+ [cytosol] + L-Threonine [periplasm] | several | - | WP_022730493.1 or WP_022733720.1 or WP_022734023.1 | -
L-threonine reversible transport via proton symport (periplasm) | H+ [periplasm] + L-Threonine [periplasm] <=> H+ [cytosol] + L-Threonine [cytosol] | several | - | - | -

Subsystem: Transport, Inner Membrane